L-cysteine biosynthesis in Rhynchosporium secalis

Class: Amino-acid biosynthesis. Proteins placed by automatic annotation (unreviewed entries).

Sub-pathway: L-cysteine from L-homocysteine and L-serine
Step 1 of 2: cystathionine beta-synthase (EC 4.2.1.22). Genes: RSE6_14761 (A0A1E1MW43)
  L-homocysteine + L-serine = L,L-cystathionine + H2O [RHEA:10112]
